# Ubiquinone and other terpenoid-quinone biosynthesis - Mycolicibacterium pallens
KEGG pathway mpae00130
Organism: Mycolicibacterium pallens (Prokaryotes > Bacteria > Actinomycetota > Mycolicibacterium)
Genes are placed on KEGG's reference pathway by orthology. The organism may not use every step.
Class: Metabolism > Metabolism of cofactors and vitamins

Menaquinone biosynthesis, chorismate (+ polyprenyl-PP) => menaquinol (module M00116, partly present):
(1) Chorismate <=> Isochorismate (R01717, EC 5.4.4.2). Catalysed by isochorismate synthase: K0O64_07720.
(2) Isochorismate => 2-Succinyl-5-enolpyruvyl-6-hydroxy-3-cyclohexene-1-carboxylate. Isochorismate + 2-Oxoglutarate <=> 2-Succinyl-5-enolpyruvyl-6-hydroxy-3-cyclohexene-1-carboxylate + CO2 (R08165, EC 2.2.1.9). Catalysed by 2-succinyl-5-enolpyruvyl-6-hydroxy-3-cyclohexene-1-carboxylate synthase: menD (K0O64_04055).
(3) 2-Succinyl-5-enolpyruvyl-6-hydroxy-3-cyclohexene-1-carboxylate => (1R,6R)-6-Hydroxy-2-succinylcyclohexa-2,4-diene-1-carboxylate. Reaction R08166. No gene is listed for this step.
(4) (1R,6R)-6-Hydroxy-2-succinylcyclohexa-2,4-diene-1-carboxylate => 2-Succinylbenzoate. 2-Succinylbenzoate + H2O <=> (1R,6R)-6-Hydroxy-2-succinylcyclohexa-2,4-diene-1-carboxylate (R04031, EC 4.2.1.113). Catalysed by o-succinylbenzoate synthase: K0O64_04025, K0O64_15285.
(5) 2-Succinylbenzoate => 2-Succinylbenzoyl-CoA. ATP + 2-Succinylbenzoate + CoA <=> AMP + Diphosphate + 2-Succinylbenzoyl-CoA (R04030, EC 6.2.1.26). Catalysed by o-succinylbenzoate---CoA ligase: menE (K0O64_03950).
(6) 2-Succinylbenzoyl-CoA <=> 1,4-Dihydroxy-2-naphthoyl-CoA. 2-Succinylbenzoyl-CoA <=> 1,4-Dihydroxy-2-naphthoyl-CoA + H2O (R07263, EC 4.1.3.36). Catalysed by naphthoate synthase: K0O64_03990.
(7) 1,4-Dihydroxy-2-naphthoyl-CoA => 1,4-Dihydroxy-2-naphthoate. 1,4-Dihydroxy-2-naphthoyl-CoA + H2O <=> 1,4-Dihydroxy-2-naphthoate + CoA (R07262, EC 3.1.2.28). Catalysed by 1,4-dihydroxy-2-naphthoyl-CoA hydrolase: K0O64_16115.
(8) 1,4-Dihydroxy-2-naphthoate + all-trans-Polyprenyl diphosphate => Demethylmenaquinol. all-trans-Polyprenyl diphosphate + 1,4-Dihydroxy-2-naphthoate <=> Demethylmenaquinol + Diphosphate + CO2 (R10757, EC 2.5.1.74). Catalysed by 1,4-dihydroxy-2-naphthoate polyprenyltransferase: K0O64_03860.
(9) Demethylmenaquinol => Menaquinol. Demethylmenaquinol + S-Adenosyl-L-methionine <=> Menaquinol + S-Adenosyl-L-homocysteine (R09736, EC 2.1.1.163). Catalysed by demethylmenaquinone methyltransferase / 2-methoxy-6-polyprenyl-1,4-benzoquinol methylase: K0O64_04080.

Further reactions:
  2-Methoxy-6-all-trans-polyprenyl-1,4-benzoquinol => 5-Methoxy-2-methyl-3-(all-trans-polyprenyl)benzene-1,4-diol. S-Adenosyl-L-methionine + 2-Methoxy-6-all-trans-polyprenyl-1,4-benzoquinol <=> S-Adenosyl-L-homocysteine + 5-Methoxy-2-methyl-3-(all-trans-polyprenyl)benzene-1,4-diol (R09737, EC 2.1.1.201). Catalysed by demethylmenaquinone methyltransferase / 2-methoxy-6-polyprenyl-1,4-benzoquinol methylase: K0O64_04080.
  Phylloquinone => Phylloquinol. Phylloquinone + NADH + H+ <=> Phylloquinol + NAD+ (R03816, EC 1.6.5.2). Catalysed by NAD(P)H dehydrogenase (quinone): K0O64_13915.
  Menaquinone => Menaquinol. Menaquinone + H+ + NADH <=> Menaquinol + NAD+ (R02964, EC 1.6.5.2). Catalysed by NAD(P)H dehydrogenase (quinone): K0O64_13915.
  2-Polyprenyl-6-methoxy-1,4-benzoquinone + S-Adenosyl-L-methionine <=> 2-Polyprenyl-3-methyl-6-methoxy-1,4-benzoquinone + S-Adenosyl-L-homocysteine (R08774). Catalysed by demethylmenaquinone methyltransferase / 2-methoxy-6-polyprenyl-1,4-benzoquinol methylase: K0O64_04080.
